Organism: Candidatus Paracaedibacteraceae bacterium Lake Konstanz, genome GCA_014896945.1 (Alphaproteobacteria); 2 of 14 orthologous groups of one pathway present.

- GlnS, Glutamyl-tRNA synthetase (COG0008; EC 6.1.1.17): CPBP_00547 (QOL19779.1, 462 aa), CPBP_00997 (QOL20214.1, 451 aa)
- HemN, Coproporphyrinogen III oxidase, SAM-dependent (COG0635; EC 1.3.98.3): CPBP_00896 (QOL20116.1, 391 aa)
Not found in this genome: HemA (COG0373), HemL (COG0001), HemB (COG0113), HemC (COG0181), HemD (COG1587), HemE (COG0407), HemF (COG0408), FldA (COG0716), HemY (COG1232), HemJ (COG1981), HemH (COG0276), CysG2 (COG1648)

Pathway or system: Heme biosynthesis.
